Teichoic acid biosynthesis - Candidatus Kinetoplastidibacterium stringomonadis
KEGG pathway kon00552
Organism: Candidatus Kinetoplastidibacterium stringomonadis (Prokaryotes > Bacteria > Betaproteobacteria > Kinetoplastidibacterium)
The steps and any description are KEGG's general ones. This genome's genes are matched to them by orthology.
Class: Metabolism > Glycan biosynthesis and metabolism

[Reactions]
di-trans,poly-cis-Undecaprenyl diphosphate => di-trans,poly-cis-Undecaprenyl phosphate. di-trans,poly-cis-Undecaprenyl diphosphate + H2O <=> di-trans,poly-cis-Undecaprenyl phosphate + Orthophosphate (R05627, EC 3.6.1.27). Catalysed by undecaprenyl-diphosphatase: CONE_0376.
